1,4-dihydroxy-2-naphthoate biosynthesis in Arthrobacter bussei

Class: Quinol/quinone metabolism. Proteins placed by automatic annotation (unreviewed entries).

Sub-pathway: 1,4-dihydroxy-2-naphthoate from chorismate
Step 2 of 7: 2-succinyl-5-enolpyruvyl-6-hydroxy-3-cyclohexene-1-carboxylic-acid synthase (EC 2.2.1.9). Genes: menD (FNH21_04525, A0A7X1TMW4)
  isochorismate + 2-oxoglutarate + H(+) = 5-enolpyruvoyl-6-hydroxy-2-succinyl-cyclohex-3-ene-1-carboxylate + CO2 [RHEA:25593]
Step 4 of 7: o-succinylbenzoate synthase (EC 4.2.1.113). Genes: menC (FNH21_04535, A0A7X1NNJ5)
  (1R,6R)-6-hydroxy-2-succinyl-cyclohexa-2,4-diene-1-carboxylate = 2-succinylbenzoate + H2O [RHEA:10196]
Step 6 of 7: 1,4-dihydroxy-2-naphthoyl-CoA synthase (EC 4.1.3.36). Genes: menB (FNH21_04860, A0A7X1NNK1)
  2-succinylbenzoyl-CoA + H(+) = 1,4-dihydroxy-2-naphthoyl-CoA + H2O [RHEA:26562]
